One subsystem of EMBL GEMs Lactobacillus curieae CCTCC M 2011381, a genome-scale metabolic model of Lactobacillus curieae CCTCC M 2011381: 16 reactions and 16 genes.
The model file names no subsystems; reactions are grouped by the subsystem or pathway that their identifiers have in BiGG, VMH, KEGG or MetaCyc, so a group may be only a fragment of its pathway.

1. 4-aminobutyrate transaminase, EC 2.6.1.19
   4-Aminobutanoate + 2-Oxoglutarate => L-Glutamate + Succinic semialdehyde  (cytosol)
   Genes: WP_035166588.1

2. N-acetylglutamate synthase, EC 2.3.1.1
   Acetyl-CoA + L-Glutamate => N-Acetyl-L-glutamate + CoA + H+  (cytosol)
   Genes: WP_035166165.1

3. Acetylglutamate kinase, EC 2.7.2.8
   N-Acetyl-L-glutamate + ATP => N-Acetyl-L-glutamyl 5-phosphate + ADP  (cytosol)
   Genes: WP_035166163.1

4. N-acetyl-g-glutamyl-phosphate reductase, EC 1.2.1.38
   N-Acetyl-L-glutamate 5-semialdehyde + NADP+ + Phosphate <=> N-Acetyl-L-glutamyl 5-phosphate + H+ + NADPH  (cytosol)
   Genes: WP_035166167.1

5. Acetylornithine transaminase, EC 2.6.1.11
   N2-Acetyl-L-ornithine + 2-Oxoglutarate <=> N-Acetyl-L-glutamate 5-semialdehyde + L-Glutamate  (cytosol)
   Genes: WP_035166160.1

6. Glutamate 5-kinase, EC 2.7.2.11
   ATP + L-Glutamate => ADP + L-Glutamate 5-phosphate  (cytosol)
   Genes: WP_035168347.1

7. Glutamate-5-semialdehyde dehydrogenase, EC 1.2.1.41
   L-Glutamate 5-phosphate + H+ + NADPH => L-Glutamate 5-semialdehyde + NADP+ + Phosphate  (cytosol)
   Genes: WP_035167819.1

8. L-glutamate 5-semialdehyde dehydratase (spontaneous)
   L-Glutamate 5-semialdehyde => 1-Pyrroline-5-carboxylate + H+ + H2O  (cytosol)
   Genes: none (spontaneous)

9. Pyrroline-5-carboxylate reductase, EC 1.5.1.2
   1-Pyrroline-5-carboxylate + 2 H+ + NADPH => NADP+ + L-Proline  (cytosol)
   Genes: WP_035167648.1

10. Succinate-semialdehyde dehydrogenase (NAD), EC 1.2.1.24
   H2O + NAD+ + Succinic semialdehyde => 2 H+ + NADH + Succinate  (cytosol)
   Genes: WP_035166405.1

11. Succinate-semialdehyde dehydrogenase (NADP), EC 1.2.1.79
   H2O + NADP+ + Succinic semialdehyde => 2 H+ + NADPH + Succinate  (cytosol)
   Genes: WP_035166405.1

12. Acetylornithine deacetylase, EC 3.5.1.16
   N2-Acetyl-L-ornithine + H2O => Acetate + Ornithine  (cytosol)

13. Ornithine carbamoyltransferase, EC 2.1.3.3
   Carbamoyl phosphate + Ornithine <=> L-Citrulline + H+ + Phosphate  (cytosol)
   Genes: WP_035166121.1 or WP_035166261.1

14. Argininosuccinate synthase, EC 6.3.4.5
   L-Aspartate + ATP + L-Citrulline => AMP + N(omega)-(L-Arginino)succinate + H+ + Diphosphate  (cytosol)
   Genes: WP_035168462.1

15. Argininosuccinate lyase, EC 4.3.2.1
   N(omega)-(L-Arginino)succinate <=> L-Arginine + Fumarate  (cytosol)
   Genes: WP_035168461.1

16. Carbamoyl-phosphate synthase (glutamine-hydrolysing), EC 6.3.5.5
   2 ATP + L-Glutamine + H2O + Bicarbonate => 2 ADP + Carbamoyl phosphate + L-Glutamate + 2 H+ + Phosphate  (cytosol)
   Genes: (WP_035166445.1 and WP_035167163.1) or (WP_035167162.1 and WP_035167163.1)

Subsystem: Arginine and proline metabolism